Receptor: NOTCH3
Organism: Canis lupus familiaris

Ligands in cell-cell communication lists:
1. DLL1: listed by ConnectomeDB2025; inferred from the human pair; PMID 11006133, 12482954, 18182388
2. DLL4: listed by ConnectomeDB2025; inferred from the human pair; PMID 18182388
3. EGFL7: listed by ConnectomeDB2025; inferred from the human pair; PMID 19503073
4. JAG1: listed by ConnectomeDB2025; inferred from the human pair; PMID 11006133, 12482954, 14714274, 18182388, 19147503
5. JAG2: listed by ConnectomeDB2025; inferred from the human pair; PMID 11006133, 18182388
6. YBX1: listed by ConnectomeDB2025; inferred from the human pair; PMID 30321499